Organism: Companilactobacillus zhachilii. Proteins placed by automatic annotation (unreviewed entries).

Sub-pathway: 5,6,7,8-tetrahydrofolate from 7,8-dihydrofolate
Step 1 of 1: dihydrofolate reductase (EC 1.5.1.3). Genes: D1B17_05765 (A0A386PTZ4)
  (6S)-5,6,7,8-tetrahydrofolate + NADP(+) = 7,8-dihydrofolate + NADPH + H(+) [RHEA:15009]

Pathway: tetrahydrofolate biosynthesis (cofactor biosynthesis) in Companilactobacillus zhachilii.
